Organism: Thioclava indica. Proteins placed by automatic annotation (unreviewed entries).

Other members. Genes: lspA (DT23_16005, A0A074JTE1)

Pathway: lipoprotein biosynthesis (signal peptide cleavage) (protein modification) in Thioclava indica.
